MapMan bin: Cell wall organisation > hemicellulose > heteromannan > biosynthesis > galactoglucomannan galactosyltransferase (MUCI10)
Species: Tripterygium wilfordii
Database: MapMan bin assignment (PLAZA 5.0)
Identifier: 21.2.3.1.3
Parent bin: Cell wall organisation > hemicellulose > heteromannan > biosynthesis

Genes assigned to this bin (2):
- TWI39G0485
- TWI39G0915
